Carbohydrate-active enzymes of one genome, by CAZy family (locus or protein name [GenBank protein]).
Glycoside Hydrolases (GH) in 34 proteins; GlycosylTransferases (GT) in 45 proteins; Carbohydrate Esterases (CE) in 13 proteins; Auxiliary Activitys (AA) in 4 proteins; Carbohydrate-Binding Modules (CBM) in 18 proteins

GH4
  K7H03_26400 (CelF) [UHO43255.1]
GH5
  K7H03_17215 [UHO46183.1]
GH8
  K7H03_15120 [UHO41150.1]
GH13
  K7H03_02855 (TreC) [UHO44043.1]
  K7H03_01805 [UHO43851.1]
  K7H03_05555 [UHO44539.1]
  K7H03_16940 (AmyS) [UHO41480.1]
  K7H03_20035 (MalL) [UHO42071.1]
GH18
  K7H03_18255 [UHO41732.1]
GH18+CBM2
  K7H03_01880 [UHO43865.1]
GH18+CE4+GT2
  K7H03_16680 [UHO46181.1]
GH23
  K7H03_11935 [UHO45750.1]
  K7H03_08025 [UHO45009.1]
  K7H03_18110 [UHO46186.1]
GH25
  K7H03_11000 [UHO45576.1]
  K7H03_14400 [UHO41015.1]
  K7H03_18735 [UHO41821.1]
  K7H03_18010 [UHO41686.1]
GH32
  K7H03_03535 (ScrB) [UHO44157.1]
GH73
  K7H03_12040 [UHO45767.1]
  K7H03_04155 [UHO44278.1]
GH113
  K7H03_12370 [UHO45828.1]
GH126
  K7H03_26470 [UHO43269.1]
GH170
  K7H03_03720 [UHO44192.1]
  K7H03_03690 [UHO44186.1]
  K7H03_03870 [UHO44222.1]
GHnc
  K7H03_09480 [UHO45287.1]
  K7H03_29840 [UHO46631.1]
  K7H03_29415 [UHO46557.1]
GT1
  K7H03_09985 [UHO45383.1]
  K7H03_15345 [UHO41193.1]
  K7H03_14930 (fragment) [UHO41114.1]
  K7H03_14935 (fragment) [UHO41115.1]
GT2
  K7H03_27445 [UHO43462.1]
  K7H03_07670 [UHO44941.1]
  K7H03_05815 [UHO44591.1]
  K7H03_05795 [UHO44587.1]
  K7H03_27460 [UHO43465.1]
  K7H03_27430 [UHO43459.1]
  K7H03_08125 [UHO45029.1]
  K7H03_10770 [UHO45532.1]
  K7H03_26545 [UHO43284.1]
  K7H03_17110 [UHO41511.1]
  K7H03_17115 [UHO41512.1]
GT2+GT2
  K7H03_09080 [UHO45211.1]
  K7H03_02185 [UHO46100.1]
  K7H03_02170 [UHO43923.1]
GT4
  K7H03_07385 (BshA) [UHO44890.1]
  K7H03_07675 [UHO44942.1]
  K7H03_27400 [UHO43453.1]
  K7H03_23980 [UHO42816.1]
GT5
  K7H03_24575 (GlgA) [UHO42929.1]
GT26
  K7H03_27395 [UHO43452.1]
  K7H03_14180 [UHO40972.1]
GT28
  K7H03_19500 (MurG) [UHO46190.1]
  K7H03_02205 [UHO43928.1]
  K7H03_21220 (MurG) [UHO42294.1]
  K7H03_18390 [UHO41758.1]
GT35
  K7H03_24570 (GlgP) [UHO42928.1]
GT51
  K7H03_02425 [UHO43958.1]
  K7H03_06980 [UHO44815.1]
  K7H03_07455 [UHO44904.1]
  K7H03_11060 [UHO45588.1]
  K7H03_27180 [UHO43410.1]
  K7H03_05200 [UHO44470.1]
GT102
  K7H03_10775 [UHO45533.1]
GT119
  K7H03_19505 (SpovE) [UHO41969.1]
  K7H03_19690 [UHO42003.1]
  K7H03_20775 [UHO42211.1]
  K7H03_05790 [UHO44586.1]
GT121
  K7H03_07665 [UHO44940.1]
GTnc
  K7H03_17080 (PseG) [UHO41505.1]
GTnc+GTnc
  K7H03_17165 [UHO41522.1]
CE4
  K7H03_26375 [UHO43250.1]
  K7H03_08605 [UHO45122.1]
  K7H03_12700 [UHO45889.1]
  K7H03_02075 (PdaA) [UHO43904.1]
  K7H03_09490 [UHO45289.1]
  K7H03_09440 [UHO45280.1]
  K7H03_00715 (PdaB) [UHO43663.1]
  K7H03_17720 (PdaB) [UHO41629.1]
  K7H03_13840 [UHO40910.1]
  K7H03_18975 [UHO41867.1]
CE9
  K7H03_20250 (NagA) [UHO46197.1]
CE14
  K7H03_07380 (Bshb1) [UHO44889.1]
AA10
  K7H03_14375 [UHO41010.1]
AA10+CBM5
  K7H03_14525 [UHO41037.1]
  K7H03_17130 [UHO41515.1]
AA10+CBM5+CBM5
  K7H03_29945 [UHO46647.1]
CBM32
  K7H03_11690 [UHO45707.1]
CBM34+GH13
  K7H03_20030 [UHO42070.1]
CBM41+CBM48+GH13
  K7H03_14830 (PulA) [UHO41096.1]
CBM48+GH13
  K7H03_24590 (GlgB) [UHO42932.1]
CBM50
  K7H03_07105 [UHO44838.1]
  K7H03_07140 [UHO44845.1]
  K7H03_22080 (ExsA) [UHO42460.1]
  K7H03_22245 (SpoviD) [UHO42493.1]
CBM50+CBM50
  K7H03_18460 [UHO41771.1]
CBM50+CBM50+GH18
  K7H03_17675 [UHO41621.1]
CBM68+CBM48+GH13
  K7H03_23710 (PulA) [UHO42762.1]
CBM92
  K7H03_17205 [UHO41530.1]

Name of this entry: Bacillus thuringiensis ZZQ-130.